Cytokinins 9-N-glucoside biosynthesis

Organism: Prunus persica
Source: Plant Reactome R-PPE-1119375; GO: cytokinin biosynthetic process (GO:0009691)

Inferred computationally, by protein orthology, from the curated rice pathway; names of forms and residue numbers follow that pathway's proteins.

Parent pathway: Hormone signaling, transport, and metabolism

Steps (the source gives no order):

Step 1: trans-zeatin+UDP-D-glucose->trans-zeatin-9-N-glucoside+UDP
Inputs: trans-zeatin + UDP-Glc
Outputs: trans-zeatin-9-N-glucoside + UDP
Compartment: cytosol
Where:
  UDP-Glc = UDP-alpha-D-glucose(2-)
  trans-zeatin-9-N-glucoside = 9-(alpha-D-glucosyl)-trans-zeatin

Step 2: dihydrozeatin+UDP-D-glucose->dihydrozeatin-9-N-glucoside+UDP
Inputs: dihydrozeatin + UDP-Glc
Outputs: dihydrozeatin-9-N-glucoside + UDP
Compartment: cytosol
Where:
  dihydrozeatin-9-N-glucoside = 9-(alpha-D-glucosyl)dihydrozeatin

Step 3: isopentenyladenine+UDP-D-glucose->isopentenyladenine-9-N-glucoside+UDP
Inputs: isopentenyladenine + UDP-Glc
Outputs: isopentenyladenine-9-N-glucoside + UDP
Compartment: cytosol
Catalyst: UDP glucosyltransferase, hexosyltransferase activity (EC 2.4.1)
Where:
  isopentenyladenine = N(6)-dimethylallyladenine
  isopentenyladenine-9-N-glucoside = 9-(alpha-D-glucosyl)-N(6)-isopentenyladenine
  UDP glucosyltransferase = any of Homologues of UDP-glucoronosyl and UDP-glucosyl transferase domain containing protein (LOC_OS07G13770.1), LOC18770133
  Homologues of UDP-glucoronosyl and UDP-glucosyl transferase domain containing protein (LOC_OS07G13770.1) = any of LOC18774513, LOC18772183, LOC18773385, LOC18773450, LOC18780179, LOC18785098, LOC18775364, LOC18786183, LOC18774856, PRUPE_6G008700

Step 4: benzyladenine+UDP-D-glucose->benzyladenine-9-N-glucoside+UDP
Inputs: benzyladenine + UDP-Glc
Outputs: benzyladenine-9-N-glucoside + UDP
Compartment: cytosol
Where:
  benzyladenine = N-benzyladenine
  benzyladenine-9-N-glucoside = N-benzyl-9-(alpha-D-glucosyl)adenine

Step 5: kinetin+UDP-D-glucose->kinetin-9-N-glucoside+UDP
Inputs: kinetin + UDP-Glc
Outputs: kinetin-9-N-glucoside + UDP
Compartment: cytosol
Where:
  kinetin-9-N-glucoside = 9-(alpha-D-glucosyl)kinetin

Step 6: cis-zeatin+UDP-D-glucose->cis-zeatin-9-N-glucoside+UDP
Inputs: cis-zeatin + UDP-Glc
Outputs: cis-zeatin-9-N-glucoside + UDP
Compartment: cytosol
Where:
  cis-zeatin-9-N-glucoside = 9-(alpha-D-glucosyl)-cis-zeatin

Participating genes (11): LOC18770133, LOC18772183, LOC18773385, LOC18773450, LOC18774513, LOC18774856, LOC18775364, LOC18780179, LOC18785098, LOC18786183, PRUPE_6G008700